Organism: Metarhizium anisopliae BRIP 53293. Proteins placed by automatic annotation (unreviewed entries).

Member: thymidylate synthase (EC 2.1.1.45). Genes: H634G_06785 (A0A0D9NVG6)
  dUMP + (6R)-5,10-methylene-5,6,7,8-tetrahydrofolate = 7,8-dihydrofolate + dTMP [RHEA:12104]

Pathway: dTTP biosynthesis (pyrimidine metabolism) in Metarhizium anisopliae BRIP 53293.
